# Vesicle trafficking > Golgi-ER retrograde trafficking > vesicle tethering

Organism: Davidia involucrata
Source: MapMan bin assignment (PLAZA 5.0)

Vesicle trafficking > Golgi-ER retrograde trafficking > vesicle tethering > COG tethering complex (14):
Dinv04875, Dinv07076, Dinv08357, Dinv11159, Dinv11396, Dinv12437, Dinv14589, Dinv14590, Dinv20243, Dinv28576, Dinv31611, Dinv32645, Dinv41808, Dinv41809

Vesicle trafficking > Golgi-ER retrograde trafficking > vesicle tethering > DSL1 tethering complex (6):
Dinv02248, Dinv07684, Dinv08709, Dinv19938, Dinv32109, Dinv39761

Identifier: 22.2.3
Parent bin: Vesicle trafficking > Golgi-ER retrograde trafficking
Child terms with annotated genes: Vesicle trafficking > Golgi-ER retrograde trafficking > vesicle tethering > COG tethering complex (14); Vesicle trafficking > Golgi-ER retrograde trafficking > vesicle tethering > DSL1 tethering complex (6)
